Pathway: Carbon fixation in photosynthetic organisms - Auritidibacter sp. NML130574
KEGG pathway aul00710
Organism: Auritidibacter sp. NML130574 (Prokaryotes > Bacteria > Actinomycetota > Auritidibacter)
Derived from the reference map by orthology, which does not show that the pathway is active here.
Only part of this genome's gene assignments is listed here.
Class: Metabolism > Energy metabolism

Reductive pentose phosphate cycle (Calvin cycle) (module M00165, partly present):
Step 1: CO2 + D-Ribulose 1,5-bisphosphate => 3-Phospho-D-glycerate. Reaction R00024.
Step 2: 3-Phospho-D-glycerate => 3-Phospho-D-glyceroyl phosphate. ATP + 3-Phospho-D-glycerate <=> ADP + 3-Phospho-D-glyceroyl phosphate (R01512, EC 2.7.2.3). Catalysed by phosphoglycerate kinase: pgk (DCC27_003330).
Step 3: 3-Phospho-D-glyceroyl phosphate => D-Glyceraldehyde 3-phosphate. D-Glyceraldehyde 3-phosphate + Orthophosphate + NAD+ <=> 3-Phospho-D-glyceroyl phosphate + NADH + H+ (R01061, EC 1.2.1.12). Catalysed by glyceraldehyde 3-phosphate dehydrogenase (phosphorylating): DCC27_002320, gap (DCC27_003325).
Step 4: D-Glyceraldehyde 3-phosphate <=> Glycerone phosphate (R01015, EC 5.3.1.1). Catalysed by triosephosphate isomerase (TIM): DCC27_003335.
Step 5: D-Glyceraldehyde 3-phosphate + Glycerone phosphate => D-Fructose 1,6-bisphosphate. D-Fructose 1,6-bisphosphate <=> Glycerone phosphate + D-Glyceraldehyde 3-phosphate (R01068, EC 4.1.2.13). Catalysed by fructose-bisphosphate aldolase, class II: DCC27_008310.
Step 6: D-Fructose 1,6-bisphosphate => D-Fructose 6-phosphate. D-Fructose 1,6-bisphosphate + H2O <=> D-Fructose 6-phosphate + Orthophosphate (R00762, EC 3.1.3.11). Catalysed by fructose-1,6-bisphosphatase II: glpX (DCC27_006365).
Step 7: D-Fructose 6-phosphate + D-Glyceraldehyde 3-phosphate <=> D-Erythrose 4-phosphate + D-Xylulose 5-phosphate (R01067, EC 2.2.1.1). Catalysed by transketolase: DCC27_003370.
Step 8: D-Erythrose 4-phosphate + Glycerone phosphate => Sedoheptulose 1,7-bisphosphate. Sedoheptulose 1,7-bisphosphate <=> Glycerone phosphate + D-Erythrose 4-phosphate (R01829, EC 4.1.2.13). Catalysed by fructose-bisphosphate aldolase, class II: DCC27_008310.
Step 9: From the product of step 7: D-Erythrose 4-phosphate + D-Fructose 6-phosphate => Sedoheptulose 7-phosphate + D-Glyceraldehyde 3-phosphate. Sedoheptulose 7-phosphate + D-Glyceraldehyde 3-phosphate <=> D-Erythrose 4-phosphate + D-Fructose 6-phosphate (R08575, EC 2.2.1.2). Catalysed by transaldolase: tal (DCC27_003365).
Step 10: From the product of step 8: Sedoheptulose 1,7-bisphosphate => Sedoheptulose 7-phosphate. Reaction R01845.
Step 11: Sedoheptulose 7-phosphate + D-Glyceraldehyde 3-phosphate <=> D-Ribose 5-phosphate + D-Xylulose 5-phosphate (R01641, EC 2.2.1.1). Catalysed by transketolase: DCC27_003370.
Step 12: D-Ribose 5-phosphate <=> D-Ribulose 5-phosphate (R01056, EC 5.3.1.6). Catalysed by ribose 5-phosphate isomerase B: DCC27_002425.
Step 13: From the product of step 11: D-Xylulose 5-phosphate => D-Ribulose 5-phosphate. D-Ribulose 5-phosphate <=> D-Xylulose 5-phosphate (R01529, EC 5.1.3.1). Catalysed by ribulose-phosphate 3-epimerase: rpe (DCC27_003100).
Step 14: D-Ribulose 5-phosphate => D-Ribulose 1,5-bisphosphate. Reaction R01523.
